UMP biosynthesis via de novo pathway in Anoxybacteroides amylolyticum

Class: Pyrimidine metabolism. Proteins placed by automatic annotation (unreviewed entries).

Sub-pathway: (S)-dihydroorotate from bicarbonate
Step 1 of 3: carbamoyl-phosphate synthase (glutamine-hydrolyzing) (EC 6.3.5.5); glutaminase (EC 3.5.1.2). Genes: carA (GFC30_1445, A0A161HTL0), carA (GFC30_1132, A0A167T9L4)
  hydrogencarbonate + L-glutamine + 2 ATP + H2O = carbamoyl phosphate + L-glutamate + 2 ADP + phosphate + 2 H(+) [RHEA:18633]
  L-glutamine + H2O = L-glutamate + NH4(+) [RHEA:15889]
Step 1 of 3: carbamoyl-phosphate synthase (glutamine-hydrolyzing) (EC 6.3.5.5); carbamoyl-phosphate synthase (ammonia) (EC 6.3.4.16). Genes: carB (GFC30_1446, A0A160F2I3), carB (GFC30_1133, A0A161HXE2)
  hydrogencarbonate + L-glutamine + 2 ATP + H2O = carbamoyl phosphate + L-glutamate + 2 ADP + phosphate + 2 H(+) [RHEA:18633]
  hydrogencarbonate + NH4(+) + 2 ATP = carbamoyl phosphate + 2 ADP + phosphate + 2 H(+) [RHEA:18029]
Step 2 of 3: aspartate carbamoyltransferase (EC 2.1.3.2). Genes: pyrB (GFC30_1443, A0A160F4S2)
  carbamoyl phosphate + L-aspartate = N-carbamoyl-L-aspartate + phosphate + H(+) [RHEA:20013]
Step 3 of 3: dihydroorotase (EC 3.5.2.3). Genes: pyrC (GFC30_1444, A0A167TKY7)
  (S)-dihydroorotate + H2O = N-carbamoyl-L-aspartate + H(+) [RHEA:24296]

Sub-pathway: orotate from (S)-dihydroorotate (NAD(+) route)
Step 1 of 1: dihydroorotate dehydrogenase (NAD(+)) (EC 1.3.1.14). Genes: pyrD (GFC30_1448, A0A167T1Z2)
  (S)-dihydroorotate + NAD(+) = orotate + NADH + H(+) [RHEA:13513]
  (S)-dihydroorotate + A = orotate + AH2 [RHEA:18073]

Sub-pathway: UMP from orotate
Step 1 of 2: orotate phosphoribosyltransferase (EC 2.4.2.10). Genes: pyrE (GFC30_1450, A0A160F6V3)
  orotidine 5'-phosphate + diphosphate = orotate + 5-phospho-alpha-D-ribose 1-diphosphate [RHEA:10380]
Step 2 of 2: orotidine-5'-phosphate decarboxylase (EC 4.1.1.23). Genes: pyrF (GFC30_1449, A0A161HY19)
  orotidine 5'-phosphate + H(+) = UMP + CO2 [RHEA:11596]

Not placed at a step:
Other members. Genes: pyrK (GFC30_1447, A0A160F7A8)
